AGORA2 Streptococcus bovis ATCC 700338: Glycolysis/gluconeogenesis
Organism: Streptococcus bovis ATCC 700338
30 reactions and 35 genes.

1. 6-phospho-beta-glucosidase (6PHBG), EC 3.2.1.86
   H2O + Salicin 6-phosphate => 2-(Hydroxymethyl)phenol + D-Glucose 6-phosphate  (cytosol)
   Genes: HMPREF9319_RS08495 or HMPREF9319_RS06290 or HMPREF9319_RS05215 or HMPREF9319_RS07020 or HMPREF9319_RS04265 or HMPREF9319_RS05140 or HMPREF9319_RS05160 or HMPREF9319_RS07080 or HMPREF9319_RS04160

2. alpha-D-Glucose 6-phosphate ketol-isomerase (G6PI), EC 5.3.1.9
   D-Glucose 6-phosphate <=> beta-D-glucose 6-phosphate  (cytosol)
   Genes: HMPREF9319_RS09160

3. beta-D-Glucose 6-phosphate ketol-isomerase (G6PI3), EC 5.3.1.9
   beta-D-glucose 6-phosphate <=> D-Fructose 6-phosphate  (cytosol)
   Genes: HMPREF9319_RS09160

4. Phosphofructokinase (PFK), EC 2.7.1.11
   ATP + D-Fructose 6-phosphate => ADP + D-Fructose 1,6-bisphosphate + H+  (cytosol)
   Genes: 864569.5.388_22.peg

5. Fructose-Bisphosphate Aldolase (FBA), EC 4.1.2.13
   D-Fructose 1,6-bisphosphate <=> Dihydroxyacetone phosphate + Glyceraldehyde 3-phosphate  (cytosol)
   Genes: 864569.5.1743_5.peg

6. Triose-Phosphate Isomerase (TPI), EC 5.3.1.1
   Dihydroxyacetone phosphate <=> Glyceraldehyde 3-phosphate  (cytosol)
   Genes: 864569.5.914_45.peg

7. glyceraldehyde-3-phosphate dehydrogenase (NADP+) irreversible (D_GLY3PRi)
   Glyceraldehyde 3-phosphate + H2O + NADP+ => 3-Phospho-D-glycerate + 2 H+ + NADPH  (cytosol)
   Genes: HMPREF9319_RS02980

8. Phosphoglycerate Kinase (PGK), EC 2.7.2.3
   3-Phospho-D-glycerate + ATP <=> 3-Phospho-D-glyceroyl phosphate + ADP  (cytosol)
   Genes: 864569.5.1415_30.peg

9. Glyceraldehyde-3-Phosphate Dehydrogenase (GAPD), EC 1.2.1.12, 1.2.1.59
   Glyceraldehyde 3-phosphate + NAD+ + phosphate <=> 3-Phospho-D-glyceroyl phosphate + H+ + NADH  (cytosol)
   Genes: 864569.5.1416_11.peg

10. D-Glyceraldehyde-3-phosphate:NADP+ oxidoreductase(phosphorylating) (GAPD_NADP), EC 1.2.1.13, 1.2.1.59
   Glyceraldehyde 3-phosphate + NADP+ + phosphate <=> 3-Phospho-D-glyceroyl phosphate + H+ + NADPH  (cytosol)
   Genes: 864569.5.145_12.peg or 864569.5.324_12.peg

11. Phosphoglycerate Mutase (PGM), EC 5.4.2.1, 5.4.2.11, 5.4.2.12
   D-Glycerate 2-phosphate <=> 3-Phospho-D-glycerate  (cytosol)
   Genes: 864569.5.2007_33.peg

12. Glucose-6-Phosphate Isomerase (PGI), EC 5.3.1.9
   D-Glucose 6-phosphate <=> D-Fructose 6-phosphate  (cytosol)
   Genes: 864569.5.1515_27.peg

13. phosphoglucomutase (PGMT2), EC 5.4.2.2
   beta D-Glucose 1-phosphate <=> beta-D-glucose 6-phosphate  (cytosol)
   Genes: HMPREF9319_RS06630

14. Phosphoglucomutase (PGMT), EC 5.4.2.2, 5.4.2.5, 5.4.2.8
   D-Glucose 1-phosphate <=> D-Glucose 6-phosphate  (cytosol)
   Genes: HMPREF9319_RS04795

15. Salicin 6 phosphate glucohydrolase (6PHBG2), EC 3.2.1.86
   H2O + Salicin 6-phosphate => 2-(Hydroxymethyl)phenol + beta-D-glucose 6-phosphate  (cytosol)
   Genes: HMPREF9319_RS04160 or HMPREF9319_RS07080 or HMPREF9319_RS05140 or HMPREF9319_RS05160 or HMPREF9319_RS04265 or HMPREF9319_RS07020 or HMPREF9319_RS05215 or HMPREF9319_RS06290 or HMPREF9319_RS08495

16. Arbutin 6-phosphate glucohydrolase (AB6PGH), EC 3.2.1.86
   Arbutin 6-phosphate + H2O => D-Glucose 6-phosphate + Hydroquinone  (cytosol)
   Genes: HMPREF9319_RS06290 or HMPREF9319_RS05215 or HMPREF9319_RS07020 or HMPREF9319_RS08495 or HMPREF9319_RS07080 or HMPREF9319_RS04160 or HMPREF9319_RS04265 or HMPREF9319_RS05160 or HMPREF9319_RS05140

17. Arbutin 6-phosphate glucohydrolase (AB6PGH2), EC 3.2.1.86
   Arbutin 6-phosphate + H2O => beta-D-glucose 6-phosphate + Hydroquinone  (cytosol)
   Genes: HMPREF9319_RS05215 or HMPREF9319_RS07020 or HMPREF9319_RS06290 or HMPREF9319_RS08495 or HMPREF9319_RS07080 or HMPREF9319_RS04160 or HMPREF9319_RS04265 or HMPREF9319_RS05140 or HMPREF9319_RS05160

18. Acetyl Coenzyme A Synthetase (ACS), EC 6.2.1.1
   Acetate + ATP + CoA => Acetyl-CoA + AMP + Diphosphate  (cytosol)

19. pyruvate dehydrogenase (dihydrolipoamide) reversible (PDHbr), EC 2.3.1.12
   S-Acetyldihydrolipoamide + CoA <=> Acetyl-CoA + dihydrolipoamide  (cytosol)
   Genes: HMPREF9319_RS03545

20. pyruvate dehydrogenase (dihydrolipoamide dehydrogenase) (PDHc), EC 1.8.1.4
   dihydrolipoamide + NAD+ => H+ + lipoamide + NADH  (cytosol)
   Genes: HMPREF9319_RS03550

21. alcohol dehydrogenase (ethanol) (ALCD2x), EC 1.1.1.1, 1.1.1.71
   Ethanol + NAD+ <=> Acetaldehyde + H+ + NADH  (cytosol)
   Genes: HMPREF9319_RS00985

22. 6-phospho-beta-glucosidase (BGLA1), EC 3.2.1.86
   6-Phospho-beta-D-glucosyl-(1,4)-D-glucose + H2O => D-Glucose 6-phosphate + D-glucose  (cytosol)
   Genes: HMPREF9319_RS05160 or HMPREF9319_RS05140 or HMPREF9319_RS04265 or HMPREF9319_RS07080 or HMPREF9319_RS04160 or HMPREF9319_RS08495 or HMPREF9319_RS07020 or HMPREF9319_RS05215 or HMPREF9319_RS06290

23. aldose 1-epimerase (glucose), reversible (GALM1r), EC 5.1.3.3
   beta D-glucose <=> D-glucose  (cytosol)
   Genes: HMPREF9319_RS00610

24. Hexokinase (D-Glucose:ATP) (HEX1), EC 2.7.1.1, 2.7.1.2
   ATP + D-glucose => ADP + D-Glucose 6-phosphate + H+  (cytosol)
   Genes: HMPREF9319_RS02205

25. Enolase (ENO), EC 4.2.1.11
   D-Glycerate 2-phosphate <=> H2O + Phosphoenolpyruvate  (cytosol)
   Genes: 864569.5.865_3.peg

26. Pyruvate Kinase (PYK), EC 2.7.1.40
   ADP + H+ + Phosphoenolpyruvate => ATP + Pyruvate  (cytosol)
   Genes: 864569.5.389_36.peg

27. L-Lactate Dehydrogenase (LDH_L), EC 1.1.1.27
   L-lactate + NAD+ <=> H+ + NADH + Pyruvate  (cytosol)
   Genes: HMPREF9319_RS08875 or HMPREF9319_RS04825 or HMPREF9319_RS06025

28. fructose-1-phosphate kinase (FRUK), EC 2.7.1.56
   ATP + D-Fructose 1-phosphate => ADP + D-Fructose 1,6-bisphosphate + H+  (cytosol)
   Genes: HMPREF9319_RS05855 and HMPREF9319_RS00795

29. ATPD-glucose 6-phosphotransferase (HEXb), EC 2.7.1.1
   ATP + beta D-glucose => ADP + beta-D-glucose 6-phosphate + H+  (cytosol)
   Genes: HMPREF9319_RS02205

30. Phosphofructokinase (PFK_2), EC 2.7.1.11
   ATP + D-Tagatose 6-phosphate => ADP + H+ + D-Tagatose 1,6-biphosphate  (cytosol)
   Genes: (HMPREF9319_RS00795 and HMPREF9319_RS05855) or HMPREF9319_RS04110